Carbohydrate metabolism > starch metabolism > degradation > phosphorylation > glucan, water dikinase (GWD)
Asparagus officinalis, MapMan bin assignment (PLAZA 5.0)

Identifier: 3.2.3.1.1
Parent bin: Carbohydrate metabolism > starch metabolism > degradation > phosphorylation

Genes assigned to this bin (1):
- evm.TU.AsparagusV1_01.2731.V1.1
